salvianin biosynthesis

Organism: Catharanthus roseus
Source: CroseusCyc enzyme list, placed on PMN pathways by enzyme name (computationally predicted pathway/genome database)

Identifier: PWY-5268
Pathway class: Anthocyanin Biosynthesis
Part of: superpathway of anthocyanin biosynthesis (from pelargonidin 3-O-glucoside)
Linked pathways: pelargonidin-3-O-β-D-glucoside -> anthocyanin biosynthesis
Evidence in the reference record: computational

Summary (from the reference record of this pathway):
General background: Polyacylated anthocyanins are widespread among flowering plants as exemplified by salvianin (this pathway) and malonylshisonin (shisonin biosynthesis) found in Labiatae and cyanidin 3-O-(3'',6''-O-dimalonyl-β-glucopyranoside) detected in the Asteraceae. Salvianin, the predominant anthocyanin causing the scarlet flower coloration of Salvia splendens has two malonyl groups linked to the 4" and 6"-hydroxyl groups of the 5-glucosyl moiety [PMID 11809447]. Its biosynthesis represents a species-specific variety of the decoration of pelargonin (compare pelargonidin conjugates biosynthesis) that involves glucosylation and aromatic and aliphatic acylation to increase stability, solubility and color variation of the chromophoric anthocyanins [PMID 10066805] [PMID 10845463]. The varying flower coloration of Salvia has been investigated and found to be dependent on the distribution of anthocyanins, more precisely the backbone compounds that formed those anthocyanins. Red to pink-coloured flowers contained pelargonidin derived anthocyanins whereas blue and violet flowers were composed of delphinidin and cyanidin building blocks, respectively [PMID 11809447]. About the pathway: Pelargonidin 3-O-β-D-glucoside represents the starting compound that is stepwise converted into bisdemalonylsalvianin, the precursor for the aliphatic acylation with malonyl-CoA. Those reactions involve 5-O-glucosylation [PMID 10066805] and 3-aromatic acylation with caffeic acid [PMID 10845463] which may proceed via two parallel pathway branches. The exact metabolic succession is not known and possibly will depend on the species involved. Bisdemalonylsalvianin is further malonylated twice on its 5-O-glucosidic moiety which is carried out by two different regio-specific malonyltransferases [PMID 11598135] [PMID 15165190]. Both acyltransferases belong to the BAHD group [PMID 16616872] that constitutes a large family of acyl CoA-utilizing enzymes of high catalytic versatility which often includes numerous homologs of unknown biochemical functions [PMID 10712525]. Although acetyltransferases show low similarities with each other they possess highly conserved sequences indicating the evolvement from a common ancestral gene [PMID 9681034]. The reaction mechanism of the first enzyme, i.e. malonyl-CoA: anthocyanin 5-O-glucoside-6'''-O-malonyltransferase (Ss5MaT1) producing monodemalonylsalvianin has been studied in detail revealing a ternary complex mechanism where both substrates and the enzyme must form a complex before catalysis can take place [PMID 12578391]. The second malonylation forming salvianin is catalyzed by malonyl CoA: anthocyanin 5-O-glucoside-4'''-O-malonyltransferase (Ss5MaT2), an enzyme that despite its close substrate similarity evolved from a different branch of the BAHD family [PMID 15165190]. This enzyme is more related to acetyl-CoA:benzylalcohol acetyltransferase (BEAT) and thus differs from Ss5MaT1 associated with the anthocyanin acyltransferase (AAT) family.

Reaction steps:
1. pelargonidin-3-O-β-D-glucoside + UDP-α-D-glucose => pelargonidin-3,5-di-O-β-D-glucoside + UDP (EC 2.4.1; RXN-7828)
   no enzyme is linked to this step in the database
2. pelargonidin-3-O-β-D-glucoside + (E)-caffeoyl-CoA => pelargonidin 3-O-β-D-caffeoylglucoside + pelargonidin 3-O-β-D-caffeoylglucoside + coenzyme A (EC 2.3.1; RXN-7997)
   enzyme: pelargonidin 3-O-glucoside 6''-O-caffeoyltransferase, encoded by CRO_132132, CRO_125681
3. UDP-α-D-glucose + pelargonidin 3-O-β-D-caffeoylglucoside => bisdemalonylsalvianin + UDP (EC 2.4.1; RXN-8140)
   no enzyme is linked to this step in the database
4. pelargonidin-3,5-di-O-β-D-glucoside + (E)-caffeoyl-CoA => bisdemalonylsalvianin + coenzyme A (EC 2.3.1; RXN-8138)
   enzyme: caffeoyl-CoA:pelargonidin-3,5-diglucoside-6''-O-acyltransferase, encoded by CRO_132132, CRO_125681
   follows step 1
5. bisdemalonylsalvianin + malonyl-CoA => coenzyme A + monodemalonylsalvianin (EC 2.3.1.172; 2.3.1.172-RXN)
   no enzyme is linked to this step in the database
   follows step 3
6. monodemalonylsalvianin + malonyl-CoA => salvianin + coenzyme A (EC 2.3.1.214; RXN-8139)
   no enzyme is linked to this step in the database

Genes (2): CRO_132132, CRO_125681
